A KEGG organism pathway
Organism: Clavibacter capsici (Prokaryotes > Bacteria > Actinomycetota > Clavibacter)
The steps and any description are KEGG's general ones. This genome's genes are matched to them by orthology.

Reaction sequence 1 (genes listed for only part of it)
1) CO2 + D-Ribulose 1,5-bisphosphate => 3-Phospho-D-glycerate. Reaction R00024. No gene is listed for this step.
2) 3-Phospho-D-glycerate => 3-Phospho-D-glyceroyl phosphate. ATP + 3-Phospho-D-glycerate <=> ADP + 3-Phospho-D-glyceroyl phosphate (R01512, EC 2.7.2.3). Catalysed by phosphoglycerate kinase: pgk (AES38_08435).
3) 3-Phospho-D-glyceroyl phosphate => D-Glyceraldehyde 3-phosphate. D-Glyceraldehyde 3-phosphate + Orthophosphate + NAD+ <=> 3-Phospho-D-glyceroyl phosphate + NADH + H+ (R01061, EC 1.2.1.12). Catalysed by glyceraldehyde 3-phosphate dehydrogenase (phosphorylating): AES38_08440.
4) D-Glyceraldehyde 3-phosphate <=> Glycerone phosphate (R01015, EC 5.3.1.1). Catalysed by triosephosphate isomerase (TIM): AES38_03465, AES38_08430.
5) D-Glyceraldehyde 3-phosphate + Glycerone phosphate => D-Fructose 1,6-bisphosphate. D-Fructose 1,6-bisphosphate <=> Glycerone phosphate + D-Glyceraldehyde 3-phosphate (R01068, EC 4.1.2.13). Catalysed by fructose-bisphosphate aldolase, class II: AES38_10845.
6) D-Fructose 1,6-bisphosphate => D-Fructose 6-phosphate. D-Fructose 1,6-bisphosphate + H2O <=> D-Fructose 6-phosphate + Orthophosphate (R00762, EC 3.1.3.11). Catalysed by fructose-1,6-bisphosphatase II: glpX (AES38_13245).
7) D-Fructose 6-phosphate + D-Glyceraldehyde 3-phosphate <=> D-Erythrose 4-phosphate + D-Xylulose 5-phosphate (R01067, EC 2.2.1.1). Catalysed by transketolase: AES38_08390.
8) D-Erythrose 4-phosphate + Glycerone phosphate => Sedoheptulose 1,7-bisphosphate. Sedoheptulose 1,7-bisphosphate <=> Glycerone phosphate + D-Erythrose 4-phosphate (R01829, EC 4.1.2.13). Catalysed by fructose-bisphosphate aldolase, class II: AES38_10845.
9) From the product of step 7: D-Erythrose 4-phosphate + D-Fructose 6-phosphate => Sedoheptulose 7-phosphate + D-Glyceraldehyde 3-phosphate. Sedoheptulose 7-phosphate + D-Glyceraldehyde 3-phosphate <=> D-Erythrose 4-phosphate + D-Fructose 6-phosphate (R08575, EC 2.2.1.2). Catalysed by transaldolase: AES38_08395.
10) From the product of step 8: Sedoheptulose 1,7-bisphosphate => Sedoheptulose 7-phosphate. Reaction R01845. No gene is listed for this step.
11) Sedoheptulose 7-phosphate + D-Glyceraldehyde 3-phosphate <=> D-Ribose 5-phosphate + D-Xylulose 5-phosphate (R01641, EC 2.2.1.1). Catalysed by transketolase: AES38_08390.
12) D-Ribose 5-phosphate <=> D-Ribulose 5-phosphate (R01056, EC 5.3.1.6). Catalysed by ribose 5-phosphate isomerase B: AES38_03470, AES38_06925.
13) From the product of step 11: D-Xylulose 5-phosphate => D-Ribulose 5-phosphate. D-Ribulose 5-phosphate <=> D-Xylulose 5-phosphate (R01529, EC 5.1.3.1). Catalysed by ribulose-phosphate 3-epimerase: AES38_08590.
14) D-Ribulose 5-phosphate => D-Ribulose 1,5-bisphosphate. Reaction R01523. No gene is listed for this step.

Further reactions
- Phosphoenolpyruvate => Oxaloacetate. Orthophosphate + Oxaloacetate <=> H2O + Phosphoenolpyruvate + CO2 (R00345, EC 4.1.1.31). Catalysed by phosphoenolpyruvate carboxylase: AES38_01450.

This pathway is Carbon fixation in photosynthetic organisms - Clavibacter capsici.
KEGG pathway ccap00710
Class: Metabolism > Energy metabolism
